Jcr4S02872.20 targets
Jatropha curcas, PlantRegMap

Method: promoter scan with the factor's binding motif, no further support

Genes with the motif in their promoter (589):
Jcr4S00002.110, Jcr4S00003.340, Jcr4S00004.70, Jcr4S00006.170, Jcr4S00014.60, Jcr4S00021.280, Jcr4S00024.90, Jcr4S00025.170, Jcr4S00025.50, Jcr4S00025.80, Jcr4S00028.140, Jcr4S00042.100, Jcr4S00045.230, Jcr4S00047.60, Jcr4S00052.120, Jcr4S00067.240, Jcr4S00092.70, Jcr4S00100.150, Jcr4S00108.210, Jcr4S00115.80, Jcr4S00124.20, Jcr4S00125.50, Jcr4S00129.60, Jcr4S00135.180, Jcr4S00146.110,
Jcr4S00150.150, Jcr4S00158.190, Jcr4S00164.100, Jcr4S00168.130, Jcr4S00187.70, Jcr4S00189.40, Jcr4S00190.120, Jcr4S00193.50, Jcr4S00198.20, Jcr4S00202.170, Jcr4S00209.160, Jcr4S00213.50, Jcr4S00232.60, Jcr4S00234.20, Jcr4S00267.20, Jcr4S00283.20, Jcr4S00312.40, Jcr4S00336.60, Jcr4S00342.50, Jcr4S00346.40, Jcr4S00356.40, Jcr4S00383.10, Jcr4S00401.40, Jcr4S00405.40, Jcr4S00430.20,
Jcr4S00433.40, Jcr4S00470.80, Jcr4S00475.10, Jcr4S00483.50, Jcr4S00502.80, Jcr4S00508.50, Jcr4S00514.120, Jcr4S00523.40, Jcr4S00535.130, Jcr4S00541.110, Jcr4S00564.30, Jcr4S00573.40, Jcr4S00576.100, Jcr4S00577.50, Jcr4S00584.110, Jcr4S00591.90, Jcr4S00611.90, Jcr4S00624.30, Jcr4S00664.40, Jcr4S00674.40, Jcr4S00686.80, Jcr4S00691.20, Jcr4S00717.20, Jcr4S00724.10, Jcr4S00737.90,
Jcr4S00739.80, Jcr4S00752.20, Jcr4S00760.40, Jcr4S00770.90, Jcr4S00834.20, Jcr4S00874.10, Jcr4S00899.70, Jcr4S00924.20, Jcr4S01024.10, Jcr4S01043.70, Jcr4S01054.40, Jcr4S01070.50, Jcr4S01087.60, Jcr4S01121.40, Jcr4S01122.60, Jcr4S01135.10, Jcr4S01144.10, Jcr4S01154.40, Jcr4S01197.50, Jcr4S01198.40, Jcr4S01227.10, Jcr4S01288.20, Jcr4S01295.80, Jcr4S01314.30, Jcr4S01322.90,
Jcr4S01352.30, Jcr4S01352.40, Jcr4S01356.10, Jcr4S01391.10, Jcr4S01403.40, Jcr4S01416.130, Jcr4S01423.30, Jcr4S01613.70, Jcr4S01621.80, Jcr4S01622.50, Jcr4S01648.10, Jcr4S01648.20, Jcr4S01664.10, Jcr4S01670.60, Jcr4S01690.50, Jcr4S01738.20, Jcr4S01751.30, Jcr4S01751.40, Jcr4S01758.30, Jcr4S01770.30, Jcr4S01780.40, Jcr4S01783.20, Jcr4S01799.30, Jcr4S01932.20, Jcr4S01936.80,
Jcr4S01958.20, Jcr4S01996.50, Jcr4S02025.20, Jcr4S02089.30, Jcr4S02106.80, Jcr4S02156.50, Jcr4S02159.40, Jcr4S02165.30, Jcr4S02171.20, Jcr4S02185.40, Jcr4S02216.60, Jcr4S02230.10, Jcr4S02269.50, Jcr4S02275.50, Jcr4S02331.40, Jcr4S02359.10, Jcr4S02367.10, Jcr4S02391.10, Jcr4S02395.10, Jcr4S02399.30, Jcr4S02414.30, Jcr4S02532.60, Jcr4S02550.50, Jcr4S02604.10, Jcr4S02643.60,
Jcr4S02819.30, Jcr4S02833.50, Jcr4S02841.30, Jcr4S02869.40, Jcr4S02869.50, Jcr4S02918.10, Jcr4S02943.30, Jcr4S02954.10, Jcr4S02954.20, Jcr4S02967.20, Jcr4S03006.10, Jcr4S03021.20, Jcr4S03036.10, Jcr4S03070.40, Jcr4S03106.10, Jcr4S03106.20, Jcr4S03106.30, Jcr4S03116.30, Jcr4S03228.30, Jcr4S03271.10, Jcr4S03298.30, Jcr4S03366.10, Jcr4S03385.30, Jcr4S03430.20, Jcr4S03436.10,
Jcr4S03497.20, Jcr4S03520.20, Jcr4S03659.20, Jcr4S03687.10, Jcr4S03777.30, Jcr4S03788.10, Jcr4S03790.10, Jcr4S03790.20, Jcr4S03805.10, Jcr4S03823.10, Jcr4S03837.30, Jcr4S03847.30, Jcr4S03857.10, Jcr4S04006.20, Jcr4S04009.10, Jcr4S04049.30, Jcr4S04053.10, Jcr4S04090.10, Jcr4S04107.10, Jcr4S04160.10, Jcr4S04204.10, Jcr4S04211.20, Jcr4S04248.60, Jcr4S04277.20, Jcr4S04323.10,
Jcr4S04323.20, Jcr4S04338.40, Jcr4S04342.20, Jcr4S04362.40, Jcr4S04362.50, Jcr4S04387.10, Jcr4S04507.10, Jcr4S04520.20, Jcr4S04537.10, Jcr4S04652.30, Jcr4S04655.30, Jcr4S04662.10, Jcr4S04670.40, Jcr4S04707.20, Jcr4S04727.30, Jcr4S04735.40, Jcr4S04776.10, Jcr4S04792.10, Jcr4S04805.20, Jcr4S04808.30, Jcr4S04856.10, Jcr4S04869.20, Jcr4S04872.30, Jcr4S04879.30, Jcr4S04890.30,
Jcr4S04900.30, Jcr4S04904.10, Jcr4S04973.20, Jcr4S04988.30, Jcr4S05043.10, Jcr4S05051.10, Jcr4S05103.20, Jcr4S05375.20, Jcr4S05415.60, Jcr4S05439.10, Jcr4S05444.10, Jcr4S05448.10, Jcr4S05454.30, Jcr4S05490.20, Jcr4S05498.10, Jcr4S05511.10, Jcr4S05568.30, Jcr4S05691.30, Jcr4S05716.20, Jcr4S05743.30, Jcr4S05771.40, Jcr4S05811.70, Jcr4S05972.10, Jcr4S06017.20, Jcr4S06058.10,
Jcr4S06137.10, Jcr4S06217.10, Jcr4S06274.30, Jcr4S06351.40, Jcr4S06363.30, Jcr4S06632.40, Jcr4S06688.10, Jcr4S06736.20, Jcr4S06795.20, Jcr4S06976.30, Jcr4S06990.10, Jcr4S07059.30, Jcr4S07063.10, Jcr4S07191.30, Jcr4S07278.60, Jcr4S07295.30, Jcr4S07338.20, Jcr4S07396.10, Jcr4S07413.10, Jcr4S07488.10, Jcr4S07532.10, Jcr4S07600.20, Jcr4S07626.50, Jcr4S07789.30, Jcr4S07833.10,
Jcr4S07847.30, Jcr4S07951.10, Jcr4S07994.20, Jcr4S08166.10, Jcr4S08246.10, Jcr4S08258.20, Jcr4S08271.20, Jcr4S08338.50, Jcr4S08395.20, Jcr4S08408.10, Jcr4S08430.10, Jcr4S08430.20, Jcr4S08453.30, Jcr4S08453.40, Jcr4S08515.10, Jcr4S08692.20, Jcr4S08758.40, Jcr4S08821.10, Jcr4S08842.10, Jcr4S09129.10, Jcr4S09267.10, Jcr4S09279.30, Jcr4S09343.20, Jcr4S09352.60, Jcr4S09357.20,
Jcr4S09495.10, Jcr4S09554.40, Jcr4S09614.10, Jcr4S09622.40, Jcr4S09626.10, Jcr4S09630.30, Jcr4S09644.10, Jcr4S09686.50, Jcr4S09703.40, Jcr4S09717.20, Jcr4S09742.30, Jcr4S09754.20, Jcr4S09791.30, Jcr4S09806.30, Jcr4S09806.50, Jcr4S09839.20, Jcr4S09876.20, Jcr4S10176.10, Jcr4S10244.10, Jcr4S10471.10, Jcr4S10637.10, Jcr4S10857.10, Jcr4S10884.30, Jcr4S10991.10, Jcr4S11009.20,
Jcr4S11050.20, Jcr4S11050.30, Jcr4S11091.40, Jcr4S11176.20, Jcr4S11366.10, Jcr4S11401.20, Jcr4S11428.50, Jcr4S11551.70, Jcr4S11591.40, Jcr4S11594.10, Jcr4S11801.20, Jcr4S11835.10, Jcr4S11951.20, Jcr4S12107.10, Jcr4S12358.20, Jcr4S12440.20, Jcr4S12639.20, Jcr4S12975.10, Jcr4S13000.10, Jcr4S13025.10, Jcr4S13053.30, Jcr4S13058.40, Jcr4S13064.20, Jcr4S13111.10, Jcr4S13113.30,
Jcr4S13153.10, Jcr4S13205.20, Jcr4S13226.10, Jcr4S13228.20, Jcr4S13252.20, Jcr4S13256.20, Jcr4S13262.10, Jcr4S13297.30, Jcr4S13369.10, Jcr4S13569.10, Jcr4S13599.20, Jcr4S13688.10, Jcr4S13698.10, Jcr4S13720.10, Jcr4S13761.50, Jcr4S13778.30, Jcr4S13812.20, Jcr4S13859.10, Jcr4S13897.10, Jcr4S14205.10, Jcr4S14310.20, Jcr4S14520.20, Jcr4S14601.10, Jcr4S14650.10, Jcr4S14809.10,
Jcr4S15017.10, Jcr4S15059.10, Jcr4S15476.10, Jcr4S15542.10, Jcr4S15569.10, Jcr4S15690.20, Jcr4S15744.10, Jcr4S15879.10, Jcr4S15930.50, Jcr4S15931.10, Jcr4S16003.20, Jcr4S16088.10, Jcr4S16242.20, Jcr4S16254.10, Jcr4S16278.40, Jcr4S16280.10, Jcr4S16349.30, Jcr4S16408.10, Jcr4S16481.20, Jcr4S16492.10, Jcr4S16497.30, Jcr4S16518.10, Jcr4S16608.20, Jcr4S16654.10, Jcr4S16714.10,
Jcr4S16722.10, Jcr4S16726.30, Jcr4S16737.10, Jcr4S16767.10, Jcr4S16787.10, Jcr4S16817.20, Jcr4S16887.20, Jcr4S16968.20, Jcr4S16975.20, Jcr4S16994.40, Jcr4S17014.20, Jcr4S17048.10, Jcr4S17274.20, Jcr4S17456.10, Jcr4S17499.20, Jcr4S17610.10, Jcr4S17610.20, Jcr4S18203.10, Jcr4S18482.10, Jcr4S18701.10, Jcr4S18722.10, Jcr4S18722.20, Jcr4S18999.10, Jcr4S19219.10, Jcr4S19239.10,
Jcr4S19473.10, Jcr4S19485.10, Jcr4S19800.10, Jcr4S19803.10, Jcr4S19844.10, Jcr4S20107.30, Jcr4S20187.10, Jcr4S20288.40, Jcr4S20352.20, Jcr4S20403.10, Jcr4S20475.20, Jcr4S20583.10, Jcr4S20583.20, Jcr4S20682.10, Jcr4S20829.20, Jcr4S20889.10, Jcr4S20954.10, Jcr4S20991.10, Jcr4S21021.40, Jcr4S21053.30, Jcr4S21064.10, Jcr4S21142.10, Jcr4S21270.40, Jcr4S21289.20, Jcr4S21303.10,
Jcr4S21319.10, Jcr4S21358.30, Jcr4S21420.10, Jcr4S21488.10, Jcr4S21532.10, Jcr4S21582.10, Jcr4S21924.10, Jcr4S22109.10, Jcr4S22775.10, Jcr4S22927.10, Jcr4S22996.10, Jcr4S23408.10, Jcr4S23460.10, Jcr4S23607.10, Jcr4S23908.10, Jcr4S23958.10, Jcr4S24104.10, Jcr4S24472.10, Jcr4S25051.10, Jcr4S25185.10, Jcr4S25277.10, Jcr4S25331.10, Jcr4S25333.10, Jcr4S25928.10, Jcr4S26235.10,
Jcr4S26415.10, Jcr4S26473.30, Jcr4S26536.20, Jcr4S26537.30, Jcr4S26560.10, Jcr4S26565.60, Jcr4S26568.40, Jcr4S26680.20, Jcr4S26683.20, Jcr4S26714.10, Jcr4S26798.10, Jcr4S26821.10, Jcr4S26838.10, Jcr4S26865.20, Jcr4S26884.20, Jcr4S26896.20, Jcr4S26925.20, Jcr4S27049.10, Jcr4S27099.40, Jcr4S27116.30, Jcr4S27205.20, Jcr4S27306.10, Jcr4S27349.30, Jcr4S27434.10, Jcr4S27488.10,
Jcr4S27560.10, Jcr4S27811.20, Jcr4S27919.10, Jcr4S28121.10, Jcr4S28163.10, Jcr4S28164.10, Jcr4S28336.10, Jcr4S28354.20, Jcr4S28397.20, Jcr4S28413.10, Jcr4S28516.30, Jcr4S28536.40, Jcr4S28537.20, Jcr4S28594.10, Jcr4U28714.10, Jcr4U28892.10, Jcr4U28914.40, Jcr4U28938.10, Jcr4U28941.10, Jcr4U28974.10, Jcr4U28978.20, Jcr4U28979.30, Jcr4U28995.10, Jcr4U29029.30, Jcr4U29031.30,
Jcr4U29044.30, Jcr4U29053.30, Jcr4U29057.10, Jcr4U29061.10, Jcr4U29080.10, Jcr4U29137.10, Jcr4U29222.10, Jcr4U29272.10, Jcr4U29295.10, Jcr4U29405.10, Jcr4U29433.30, Jcr4U29443.20, Jcr4U29443.30, Jcr4U29557.10, Jcr4U29696.10, Jcr4U29697.10, Jcr4U29752.10, Jcr4U29764.10, Jcr4U29871.10, Jcr4U30199.10, Jcr4U30507.10, Jcr4U30642.10, Jcr4U30703.10, Jcr4U30801.30, Jcr4U30980.30,
Jcr4U31032.10, Jcr4U31041.10, Jcr4U31060.10, Jcr4U31076.10, Jcr4U31100.20, Jcr4U31191.10, Jcr4U31206.20, Jcr4U31851.20, Jcr4U32308.10, Jcr4U32373.10, Jcr4U32674.10, Jcr4U32752.10, Jcr4U33189.10, Jcr4U33415.10, Jcr4U33421.10, Jcr4U33441.10, Jcr4U33468.10, Jcr4U33597.10, Jcr4U33865.10, Jcr4U34295.10, Jcr4U34320.10, Jcr4U34335.10, Jcr4U34365.10, Jcr4U34374.10, Jcr4U34375.10,
Jcr4U34414.10, Jcr4U34432.10, Jcr4U34446.10, Jcr4U34485.10, Jcr4U34488.10, Jcr4U34510.10, Jcr4U34567.10, Jcr4U34626.10, Jcr4U34662.10, Jcr4U34732.10, Jcr4U34847.10, Jcr4U36530.10, Jcr4U37296.10, Jcr4U38580.10
